# Carbohydrate metabolism > starch metabolism

Organism: Asparagus officinalis
Source: MapMan bin assignment (PLAZA 5.0)

Carbohydrate metabolism > starch metabolism > granule initiation (5):
evm.TU.AsparagusV1_01.2028.V1.1 evm.TU.AsparagusV1_03.1512.V1.1 evm.TU.AsparagusV1_04.1301.V1.1 evm.TU.AsparagusV1_05.3271.V1.1 evm.TU.AsparagusV1_07.3574.V1.1

Carbohydrate metabolism > starch metabolism > biosynthesis (19):
evm.TU.AsparagusV1_01.1059.V1.1 evm.TU.AsparagusV1_01.1898.V1.1 evm.TU.AsparagusV1_01.2715.V1.1 evm.TU.AsparagusV1_01.2957.V1.1 evm.TU.AsparagusV1_01.3128.V1.1 evm.TU.AsparagusV1_01.3595.V1.1 evm.TU.AsparagusV1_01.3605.V1.1 evm.TU.AsparagusV1_01.823.V1.1 evm.TU.AsparagusV1_03.1686.V1.1 evm.TU.AsparagusV1_03.2760.V1.1 evm.TU.AsparagusV1_03.362.V1.1 evm.TU.AsparagusV1_04.2225.V1.1 evm.TU.AsparagusV1_05.785.V1.1 evm.TU.AsparagusV1_06.170.V1.1 evm.TU.AsparagusV1_07.1036.V1.1 evm.TU.AsparagusV1_07.2541.V1.1 evm.TU.AsparagusV1_07.3722.V1.1 evm.TU.AsparagusV1_07.867.V1.1 evm.TU.AsparagusV1_09.10.V1.1

Carbohydrate metabolism > starch metabolism > degradation (25):
evm.TU.AsparagusV1_01.2731.V1.1, evm.TU.AsparagusV1_01.409.V1.1, evm.TU.AsparagusV1_02.427.V1.1, evm.TU.AsparagusV1_03.1716.V1.1, evm.TU.AsparagusV1_03.321.V1.1, evm.TU.AsparagusV1_03.948.V1.1, evm.TU.AsparagusV1_04.1268.V1.1, evm.TU.AsparagusV1_04.2364.V1.1, evm.TU.AsparagusV1_04.3159.V1.1, evm.TU.AsparagusV1_04.3464.V1.1, evm.TU.AsparagusV1_05.1366.V1.1, evm.TU.AsparagusV1_06.1812.V1.1, evm.TU.AsparagusV1_06.732.V1.1, evm.TU.AsparagusV1_07.1499.V1.1, evm.TU.AsparagusV1_07.1769.V1.1, evm.TU.AsparagusV1_07.2113.V1.1, evm.TU.AsparagusV1_07.2917.V1.1, evm.TU.AsparagusV1_07.3905.V1.1, evm.TU.AsparagusV1_08.3577.V1.1, evm.TU.AsparagusV1_08.50.V1.1, evm.TU.AsparagusV1_08.562.V1.1, evm.TU.AsparagusV1_09.1646.V1.1, evm.TU.AsparagusV1_10.1834.V1.1, evm.TU.AsparagusV1_10.227.V1.1, evm.TU.AsparagusV1_Unassigned.34.V1.1

Identifier: 3.2
Parent bin: Carbohydrate metabolism
Child terms with annotated genes: Carbohydrate metabolism > starch metabolism > granule initiation (5); Carbohydrate metabolism > starch metabolism > biosynthesis (19); Carbohydrate metabolism > starch metabolism > degradation (25)
